Organism: Sulfoacidibacillus thermotolerans. Proteins placed by automatic annotation (unreviewed entries).

Member: tRNA (guanine(46)-N(7))-methyltransferase (EC 2.1.1.33). Genes: trmB (BM613_03115, A0A2U3DB73)
  guanosine(46) in tRNA + S-adenosyl-L-methionine = N(7)-methylguanosine(46) in tRNA + S-adenosyl-L-homocysteine [RHEA:42708]

Pathway: N(7)-methylguanine-tRNA biosynthesis (trna modification) in Sulfoacidibacillus thermotolerans.
